# Protein homeostasis > protein quality control > ER Quality Control (ERQC) machinery > BiP chaperone system > nucleotide exchange factor (Grp170)

Organism: Capsicum annuum
Source: MapMan bin assignment (PLAZA 5.0)

Genes assigned to this bin (1):
- CAN.G819.6

Identifier: 19.1.1.2.5
Parent bin: Protein homeostasis > protein quality control > ER Quality Control (ERQC) machinery > BiP chaperone system
